Protein biosynthesis > ribosome biogenesis > large ribosomal subunit (LSU) > LSU processome > pre-60S ribosomal subunit nuclear assembly > assembly factor (NLE)
Setaria italica, MapMan bin assignment (PLAZA 5.0)

Identifier: 17.1.2.2.1.12
Parent bin: Protein biosynthesis > ribosome biogenesis > large ribosomal subunit (LSU) > LSU processome > pre-60S ribosomal subunit nuclear assembly

Genes assigned to this bin (1):
- Seita.3G119800
